Organism: Leptospira idonii. Proteins placed by automatic annotation (unreviewed entries).

Sub-pathway: UDP from UMP (UMPK route)
Step 1 of 1: UMP kinase (EC 2.7.4.22). Genes: pyrH (EHS15_00685, A0A4R9M9B5)
  UMP + ATP = UDP + ADP [RHEA:24400]

Sub-pathway: CTP from UDP
Step 2 of 2: CTP synthase (glutamine hydrolyzing) (EC 6.3.4.2). Genes: pyrG (EHS15_14080, A0A4R9LW74)
  UTP + L-glutamine + ATP + H2O = CTP + L-glutamate + ADP + phosphate + 2 H(+) [RHEA:26426]
  L-glutamine + H2O = L-glutamate + NH4(+) [RHEA:15889]
  UTP + NH4(+) + ATP = CTP + ADP + phosphate + 2 H(+) [RHEA:16597]

Pathway: CTP biosynthesis via de novo pathway (pyrimidine metabolism) in Leptospira idonii.
